LPS lipid A biosynthesis in Psychrobacter luti

Class: Bacterial outer membrane biogenesis. Proteins placed by automatic annotation (unreviewed entries).

Member: UDP-N-acetylglucosamine diphosphorylase (EC 2.7.7.23); glucosamine-1-phosphate N-acetyltransferase (EC 2.3.1.157). Genes: glmU (FHS24_002117, A0A839TEL0)
  N-acetyl-alpha-D-glucosamine 1-phosphate + UTP + H(+) = UDP-N-acetyl-alpha-D-glucosamine + diphosphate [RHEA:13509]
  alpha-D-glucosamine 1-phosphate + acetyl-CoA = N-acetyl-alpha-D-glucosamine 1-phosphate + CoA + H(+) [RHEA:13725]
Member: UDP-3-O-(3-hydroxymyristoyl)glucosamine N-acyltransferase (EC 2.3.1.191). Genes: lpxD (FHS24_001836, A0A839TDT6)
  a UDP-3-O-[(3R)-3-hydroxyacyl]-alpha-D-glucosamine + a (3R)-hydroxyacyl-[ACP] = a UDP-2-N,3-O-bis[(3R)-3-hydroxyacyl]-alpha-D-glucosamine + holo-[ACP] + H(+) [RHEA:53836]
